RNA biosynthesis > RNA polymerase II-dependent transcription > transcription initiation > TFIIh basal transcription factor complex > core module
Manihot esculenta, MapMan bin assignment (MapMan store resource 540)

Identifier: 15.3.3.5.1
Parent bin: RNA biosynthesis > RNA polymerase II-dependent transcription > transcription initiation > TFIIh basal transcription factor complex
Child terms with annotated genes: RNA biosynthesis > RNA polymerase II-dependent transcription > transcription initiation > TFIIh basal transcription factor complex > core module > component RAD3/XPD (1); RNA biosynthesis > RNA polymerase II-dependent transcription > transcription initiation > TFIIh basal transcription factor complex > core module > component SSL1 (1); RNA biosynthesis > RNA polymerase II-dependent transcription > transcription initiation > TFIIh basal transcription factor complex > core module > component SSL2/XPB (1); RNA biosynthesis > RNA polymerase II-dependent transcription > transcription initiation > TFIIh basal transcription factor complex > core module > component TFB1 (1); RNA biosynthesis > RNA polymerase II-dependent transcription > transcription initiation > TFIIh basal transcription factor complex > core module > component TFB2 (1); RNA biosynthesis > RNA polymerase II-dependent transcription > transcription initiation > TFIIh basal transcription factor complex > core module > component TFB4 (1)

RNA biosynthesis > RNA polymerase II-dependent transcription > transcription initiation > TFIIh basal transcription factor complex > core module > component RAD3/XPD (1):
LOC110615884

RNA biosynthesis > RNA polymerase II-dependent transcription > transcription initiation > TFIIh basal transcription factor complex > core module > component SSL1 (1):
LOC110613446

RNA biosynthesis > RNA polymerase II-dependent transcription > transcription initiation > TFIIh basal transcription factor complex > core module > component SSL2/XPB (1):
- LOC110609453 (general transcription and DNA repair factor IIH helicase subunit XPB1)

RNA biosynthesis > RNA polymerase II-dependent transcription > transcription initiation > TFIIh basal transcription factor complex > core module > component TFB1 (1):
- LOC110609369 (general transcription and DNA repair factor IIH subunit TFB1-1)

RNA biosynthesis > RNA polymerase II-dependent transcription > transcription initiation > TFIIh basal transcription factor complex > core module > component TFB2 (1):
LOC110605606

RNA biosynthesis > RNA polymerase II-dependent transcription > transcription initiation > TFIIh basal transcription factor complex > core module > component TFB4 (1):
- LOC110610107 (general transcription and DNA repair factor IIH subunit TFB4)
